5-phospho-alpha-D-ribose 1-diphosphate biosynthesis in Phenylobacterium kunshanense

Class: Metabolic intermediate biosynthesis. Proteins placed by automatic annotation (unreviewed entries).

Sub-pathway: 5-phospho-alpha-D-ribose 1-diphosphate from D-ribose 5-phosphate (route I)
Step 1 of 1: ribose-phosphate diphosphokinase (EC 2.7.6.1). Genes: prs (DJ019_13660, A0A328BAM5)
  D-ribose 5-phosphate + ATP = 5-phospho-alpha-D-ribose 1-diphosphate + AMP + H(+) [RHEA:15609]
